A KEGG organism pathway
Organism: Corynebacterium macginleyi (Prokaryotes > Bacteria > Actinomycetota > Corynebacterium)
Projected from a reference pathway through KEGG orthologs, so not all of it need apply to this organism.

[Reaction sequence 1 (genes listed for only part of it)]
Step 1: GTP => Formamidopyrimidine nucleoside triphosphate. GTP + H2O <=> Formamidopyrimidine nucleoside triphosphate (R00428, EC 3.5.4.16). Catalysed by GTP cyclohydrolase IA: folE (GWO64_010520).
Step 2: Formamidopyrimidine nucleoside triphosphate => 2,5-Diaminopyrimidine nucleoside triphosphate. Formamidopyrimidine nucleoside triphosphate + H2O <=> 2,5-Diaminopyrimidine nucleoside triphosphate + Formate (R05046, EC 3.5.4.16). Catalysed by GTP cyclohydrolase IA: folE.
Step 3: 2,5-Diaminopyrimidine nucleoside triphosphate <=> 2,5-Diamino-6-(5'-triphosphoryl-3',4'-trihydroxy-2'-oxopentyl)-amino-4-oxopyrimidine (R05048, EC 3.5.4.16). Catalysed by GTP cyclohydrolase IA: folE.
Step 4: 2,5-Diamino-6-(5'-triphosphoryl-3',4'-trihydroxy-2'-oxopentyl)-amino-4-oxopyrimidine => 7,8-Dihydroneopterin 3'-triphosphate. 7,8-Dihydroneopterin 3'-triphosphate + H2O <=> 2,5-Diamino-6-(5'-triphosphoryl-3',4'-trihydroxy-2'-oxopentyl)-amino-4-oxopyrimidine (R04639, EC 3.5.4.16). Catalysed by GTP cyclohydrolase IA: folE.
Step 5: 7,8-Dihydroneopterin 3'-triphosphate => Dihydroneopterin phosphate. Reaction R04638. No gene is listed for this step.
Step 6: Dihydroneopterin phosphate => 7,8-Dihydroneopterin. Reaction R04621. No gene is listed for this step.
- Alternative to steps 5-6: 7,8-Dihydroneopterin 3'-triphosphate => 7,8-Dihydroneopterin. 7,8-Dihydroneopterin 3'-triphosphate + 3 H2O <=> 7,8-Dihydroneopterin + 3 Orthophosphate (R04620, EC 3.1.3.1). Catalysed by alkaline phosphatase: GWO64_011745; alkaline phosphatase D: GWO64_003830.
Step 7: 7,8-Dihydroneopterin => 6-(Hydroxymethyl)-7,8-dihydropterin. 7,8-Dihydroneopterin <=> Glycolaldehyde + 6-(Hydroxymethyl)-7,8-dihydropterin (R03504, EC 4.1.2.25). Catalysed by 7,8-dihydroneopterin aldolase/epimerase/oxygenase: folB (GWO64_010510).
Step 8: 6-(Hydroxymethyl)-7,8-dihydropterin => 6-Hydroxymethyl-7,8-dihydropterin diphosphate. ATP + 6-(Hydroxymethyl)-7,8-dihydropterin <=> AMP + 6-Hydroxymethyl-7,8-dihydropterin diphosphate (R03503, EC 2.7.6.3). Catalysed by 2-amino-4-hydroxy-6-hydroxymethyldihydropteridine diphosphokinase: folK (GWO64_010505).
Step 9: From the product of step 7: 6-(Hydroxymethyl)-7,8-dihydropterin => Dihydropteroate. 6-(Hydroxymethyl)-7,8-dihydropterin + 4-Aminobenzoate <=> Dihydropteroate + H2O (R03066, EC 2.5.1.15). Catalysed by dihydropteroate synthase: folP (GWO64_010515).
Step 10: From the product of step 8: 6-Hydroxymethyl-7,8-dihydropterin diphosphate => Dihydropteroate. 6-Hydroxymethyl-7,8-dihydropterin diphosphate + 4-Aminobenzoate <=> Diphosphate + Dihydropteroate (R03067, EC 2.5.1.15). Catalysed by dihydropteroate synthase: folP.
Step 11: Dihydropteroate => Dihydrofolate. ATP + Dihydropteroate + L-Glutamate <=> ADP + Orthophosphate + Dihydrofolate (R02237, EC 6.3.2.12, 6.3.2.17). Catalysed by dihydrofolate synthase / folylpolyglutamate synthase: GWO64_003265.
Step 12: Dihydrofolate <=> Tetrahydrofolate. Tetrahydrofolate + NAD+ <=> Dihydrofolate + NADH + H+ (R00936, EC 1.5.1.3). Catalysed by dihydrofolate reductase: GWO64_008495. Alternatively: Tetrahydrofolate + NADP+ <=> Dihydrofolate + NADPH + H+ (R00939, EC 1.5.1.3). Catalysed by dihydrofolate reductase: GWO64_008495.

[Reaction sequence 2 (genes listed for only part of it)]
Step 1: GTP => (8S)-3',8-Cyclo-7,8-dihydroguanosine 5'-triphosphate. GTP + S-Adenosyl-L-methionine + Reduced acceptor <=> (8S)-3',8-Cyclo-7,8-dihydroguanosine 5'-triphosphate + 5'-Deoxyadenosine + L-Methionine + Acceptor (R09394, EC 4.1.99.22). Catalysed by GTP 3',8-cyclase: moaA (GWO64_007250).
Step 2: (8S)-3',8-Cyclo-7,8-dihydroguanosine 5'-triphosphate => Precursor Z. (8S)-3',8-Cyclo-7,8-dihydroguanosine 5'-triphosphate + H2O <=> Precursor Z + Diphosphate (R11372, EC 4.6.1.17). Catalysed by cyclic pyranopterin monophosphate synthase: moaC (GWO64_007260).
Step 3: Precursor Z => Molybdopterin. Precursor Z + 2 Thiocarboxy-[sulfur-carrier protein] <=> Molybdopterin + 2 Sulfur-carrier protein (R09395, EC 2.8.1.12). Catalysed by molybdopterin synthase catalytic subunit: GWO64_000770.
Step 4: Molybdopterin => Adenylated molybdopterin. Reaction R09726. No gene is listed for this step.
Step 5: Adenylated molybdopterin => Molybdoenzyme molybdenum cofactor. Adenylated molybdopterin + Molybdate <=> Molybdoenzyme molybdenum cofactor + AMP + H2O (R09735, EC 2.10.1.1). Catalysed by molybdopterin molybdotransferase: GWO64_000780, GWO64_007255, GWO64_008335.

[Further reactions]
- GTP => 2,5-Diamino-6-(5-phospho-D-ribosylamino)pyrimidin-4(3H)-one. GTP + 4 H2O <=> Formate + 2,5-Diamino-6-(5-phospho-D-ribosylamino)pyrimidin-4(3H)-one + 2 Orthophosphate (R00425, EC 3.5.4.25). Catalysed by 3,4-dihydroxy 2-butanone 4-phosphate synthase / GTP cyclohydrolase II: GWO64_005810.
- 7,8-Dihydroneopterin => 7,8-Dihydroxanthopterin. 7,8-Dihydroneopterin + Oxygen <=> 7,8-Dihydroxanthopterin + Formate + Glycolaldehyde (R11037, EC 1.13.11.81). Catalysed by 7,8-dihydroneopterin aldolase/epimerase/oxygenase: folB.
- 7,8-Dihydroneopterin <=> 7,8-Dihydromonapterin (R11073, EC 5.1.99.8). Catalysed by 7,8-dihydroneopterin aldolase/epimerase/oxygenase: folB.
- Dihydrofolate <=> Folate. Dihydrofolate + NAD+ <=> Folate + NADH + H+ (R02235, EC 1.5.1.3). Catalysed by dihydrofolate reductase: GWO64_008495.
- Folate => Tetrahydrofolate. Tetrahydrofolate + 2 NAD+ <=> Folate + 2 NADH + 2 H+ (R00937, EC 1.5.1.3). Catalysed by dihydrofolate reductase: GWO64_008495.
- Tetrahydrofolate <=> THF-L-glutamate. ATP + Tetrahydrofolate + L-Glutamate <=> ADP + Orthophosphate + THF-L-glutamate (R00942, EC 6.3.2.17). Catalysed by dihydrofolate synthase / folylpolyglutamate synthase: GWO64_003265.
- Folate => Tetrahydrofolate. Tetrahydrofolate + 2 NADP+ <=> Folate + 2 NADPH + 2 H+ (R00940, EC 1.5.1.3). Catalysed by dihydrofolate reductase: GWO64_008495.
- Dihydrofolate <=> Folate. Dihydrofolate + NADP+ <=> Folate + NADPH + H+ (R02236, EC 1.5.1.3). Catalysed by dihydrofolate reductase: GWO64_008495.
- 7,8-Dihydrobiopterin => Tetrahydrobiopterin. Tetrahydrobiopterin + NADP+ <=> 7,8-Dihydrobiopterin + NADPH + H+ (R11765, EC 1.5.1.3). Catalysed by dihydrofolate reductase: GWO64_008495.
- Chorismate => 4-Amino-4-deoxychorismate. Chorismate + L-Glutamine <=> 4-Amino-4-deoxychorismate + L-Glutamate (R01716, EC 2.6.1.85). Catalysed by para-aminobenzoate synthetase: GWO64_011320.
- 4-Amino-4-deoxychorismate => 4-Aminobenzoate. 4-Amino-4-deoxychorismate <=> 4-Aminobenzoate + Pyruvate (R05553, EC 4.1.3.38). Catalysed by 4-amino-4-deoxychorismate lyase: GWO64_010170.
- THF-polyglutamate <=> THF-polyglutamate. ATP + THF-polyglutamate(n) + L-Glutamate <=> ADP + Orthophosphate + THF-polyglutamate(n+1) (R04241, EC 6.3.2.17). Catalysed by dihydrofolate synthase / folylpolyglutamate synthase: GWO64_003265.

Name of this pathway: Folate biosynthesis - Corynebacterium macginleyi
KEGG pathway cmf00790
Class: Metabolism > Metabolism of cofactors and vitamins

[Modules complete in this genome]
- Tetrahydrofolate biosynthesis, GTP => THF (M00126)
